AGORA2 Anaerobiospirillum succiniciproducens DSM 640001, a genome-scale metabolic model of Anaerobiospirillum succiniciproducens DSM 640001: subsystems with one or two reactions

Aminobenzoate degradation
- 4-hydroxybenzoate + proton <=> Carbon dioxide + Phenol in the cytosol. 4 hydroxybenzoate carboxy lyase phenol forming, encoded by g.207031.CDS.1543.
- 4-nitrophenyl phosphate(2-) + Water => proton + hydrogenphosphate + 4-Hydroxynitrobenzene, p-Nitrophenol in the cytosol. 4-Nitrophenyl phosphate phosphohydrolase (EC 3.1.3.1, 3.1.3.2, 3.1.3.41), encoded by g.207031.CDS.499.

Purine catabolism
- 5-amino-1-(5-phospho-D-ribosyl)imidazole-4-carboxylate + proton => 5-amino-1-(5-phospho-D-ribosyl)imidazole + Carbon dioxide in the cytosol. 5aizc decarboxylase (EC 4.1.1.21), encoded by (unknown gene and g.207031.CDS.1539) or g.207031.CDS.1539.
- 5-Phospho-alpha-D-ribose 1-diphosphate + Xanthine => Diphosphate + Xanthosine 5-phosphate in the cytosol. xanthine phosphoribosyltransferase (EC 2.4.2.22, 2.4.2.8), encoded by g.207031.CDS.179 or g.207031.CDS.50.

Beta-alanine metabolism
- 4-Aminobutanal + Water + Nicotinamide adenine dinucleotide => 4-Aminobutanoate + 2 proton + Nicotinamide adenine dinucleotide - reduced in the cytosol. Aminobutyraldehyde Dehydrogenase (EC 1.2.1.-, 1.2.1.19, 1.2.1.3), encoded by g.207031.CDS.2185 or g.207031.CDS.989.

Fatty acid oxidation
- acyl carrier protein + Acetyl-CoA <=> Acetyl-ACP + Coenzyme A in the cytosol. Acetyl Coenzyme A Acp Transacylase (EC 2.3.1.38), encoded by g.207031.CDS.1054 and g.207031.CDS.1931.
- acyl carrier protein + Malonyl-CoA <=> Coenzyme A + Malonyl-[acyl-carrier protein] in the cytosol. Malonyl Coenzyme A-Acp Transacylase (EC 2.3.1.85), encoded by g.207031.CDS.1805.

Heme synthesis
- Fe2+ + Protoporphyrin => 2 proton + Protoheme in the cytosol. Ferrochelatase, Cytosol, encoded by g.207031.CDS.795.

Nucleotide sugar metabolism
- dTTP + D-Glucose 1-phosphate + proton => dTDP-glucose(2-) + Diphosphate in the cytosol. Glucose-1-Phosphate Thymidylyltransferase (EC 2.7.7.24), encoded by g.207031.CDS.1946 or g.207031.CDS.1661.
- dTDP-glucose(2-) => dTDP-4-dehydro-6-deoxy-alpha-D-glucose(2-) + Water in the cytosol. DTDPglucose 4, 6-Dehydratase (EC 4.2.1.46), encoded by g.207031.CDS.1651 or g.207031.CDS.1628.

Ascorbate and aldarate metabolism
- D-Galactarate => 5-Dehydro-4-deoxy-D-glucarate + Water in the cytosol. galactarate dehydratase (EC 4.2.1.42), encoded by g.207031.CDS.1628 or g.207031.CDS.1651.

tRNA Charging
- ATP + L-glutamate + tRNA (Glu) => AMP + L-Glutamyl-tRNA(Glu) + Diphosphate in the cytosol. Glutamyl-tRNA synthetase (EC 6.1.1.17), encoded by g.207031.CDS.999.

Miscellaneous
- Carbon dioxide + Water <=> proton + Bicarbonate in the cytosol. Carboxylic Acid Dissociation (EC 4.2.1.1), no gene assigned.

Squalene and cholesterol synthesis
- ATP + (R)-mevalonate => (R)-5-phosphonatomevalonate(3-) + ADP + proton in the cytosol. Mevalonate Kinase (ATP) Cytosol, encoded by g.207031.CDS.266.

Nitrogen metabolism
- Nicotinamide adenine dinucleotide - reduced + 2 Nitric oxide + 2 O2 => proton + Nicotinamide adenine dinucleotide + 2 Nitrate in the cytosol. nitric oxide dioxygenase (EC 1.14.12.17), encoded by g.207031.CDS.2065 or g.207031.CDS.2020.
- Nicotinamide adenine dinucleotide phosphate - reduced + 2 Nitric oxide + 2 O2 => proton + Nicotinamide adenine dinucleotide phosphate + 2 Nitrate in the cytosol. nitric oxide dioxygenase (EC 1.14.12.17), encoded by g.207031.CDS.2065 or g.207031.CDS.2020.

Oxidative phosphorylation
- Water + Diphosphate => proton + 2 hydrogenphosphate in the cytosol. Inorganic Diphosphatase (EC 3.6.1.1), encoded by g.207031.CDS.687.

Others
- Nicotinamide adenine dinucleotide phosphate + Protein dithiol <=> proton + Nicotinamide adenine dinucleotide phosphate - reduced + Protein disulfide in the cytosol. NADPH protein-disulfide oxidoreductase, encoded by g.207031.CDS.331.

Carbon fixation in photosynthetic organisms
- Water + Sedoheptulose 1,7-bisphosphate => hydrogenphosphate + Sedoheptulose 7-phosphate in the cytosol. Sedoheptulose 1,7-bisphosphate 1-phosphohydrolase, encoded by g.207031.CDS.2368.

ROS detoxification
- 2 proton + 2 superoxide => Hydrogen peroxide + O2 in the cytosol. Superoxide Dismutase (EC 1.15.1.1), encoded by g.207031.CDS.1163.
- Hydrogen peroxide + Reduced thioredoxin => 2 Water + Oxidized thioredoxin in the cytosol. hydrogen peroxide reductase (thioredoxin) (EC 1.11.1.7), encoded by g.207031.CDS.2055.

Butanoate metabolism
- Water + Nicotinamide adenine dinucleotide phosphate + Succinic semialdehyde <=> 2 proton + Nicotinamide adenine dinucleotide phosphate - reduced + Succinate in the cytosol. succinate-semialdehyde dehydrogenase (NADP), reversible (EC 1.2.1.16), encoded by g.207031.CDS.151.

Steroid metabolism
- 3beta-hydroxyandrost-5-en-17-one 3-sulfate(1-) + Water => 3beta-hydroxyandrost-5-en-17-one + proton + sulfate in the cytosol. Steryl-Sulfatase (EC 3.1.6.2), encoded by g.207031.CDS.435 or g.207031.CDS.1303.

Drug metabolism
- 2 proton [periplasm] + Nicotinamide adenine dinucleotide - reduced [cytosol] + Nicotinamide adenine dinucleotide phosphate [cytosol] => 2 proton [cytosol] + Nicotinamide adenine dinucleotide [cytosol] + Nicotinamide adenine dinucleotide phosphate - reduced [cytosol]. NAD(P) transhydrogenase, periplasmatic (EC 1.6.1.1), no gene assigned.

CoA catabolism
- N-[(R)-pantothenoyl]-L-cysteinate + ATP <=> N-((R)-4-Phosphopantothenoyl)-L-cysteine + ADP + proton in the cytosol. ATP:Pantothenate 4-Phosphotransferase (EC 2.7.1.33), encoded by g.207031.CDS.2097.